Pathway: Alanine, aspartate and glutamate metabolism - Dyadobacter fermentans
KEGG pathway dfe00250
Organism: Dyadobacter fermentans (Prokaryotes > Bacteria > Bacteroidota > Dyadobacter)
Derived from the reference map by orthology, which does not show that the pathway is active here.
Class: Metabolism > Amino acid metabolism

Reactions
  L-Glutamate <=> Ammonia + 2-Oxoglutarate. L-Glutamate + NAD+ + H2O <=> 2-Oxoglutarate + Ammonia + NADH + H+ (R00243, EC 1.4.1.3). Catalysed by glutamate dehydrogenase (NAD(P)+): Dfer_3400.
  L-Glutamate <=> Ammonia + 2-Oxoglutarate. L-Glutamate + NADP+ + H2O <=> 2-Oxoglutarate + Ammonia + NADPH + H+ (R00248, EC 1.4.1.13, 1.4.1.3, 1.4.1.4). Catalysed by glutamate dehydrogenase (NAD(P)+): Dfer_3400; glutamate dehydrogenase (NADP+): Dfer_2214; glutamate synthase (NADPH) large chain: Dfer_5479; glutamate synthase (NADPH) small chain: Dfer_5478.
  L-Glutamine + 2-Oxoglutarate => L-Glutamate. 2 L-Glutamate + NADP+ <=> L-Glutamine + 2-Oxoglutarate + NADPH + H+ (R00114, EC 1.4.1.13). Catalysed by glutamate synthase (NADPH) large chain: Dfer_5479; glutamate synthase (NADPH) small chain: Dfer_5478.
  L-Glutamate => L-Glutamine. ATP + L-Glutamate + Ammonia <=> ADP + Orthophosphate + L-Glutamine (R00253, EC 6.3.1.2). Catalysed by glutamine synthetase: Dfer_0446, Dfer_0448, Dfer_4670.
  L-Glutamine => Ammonia + L-Glutamate. L-Glutamine + H2O <=> L-Glutamate + Ammonia (R00256, EC 6.3.5.5). Catalysed by carbamoyl-phosphate synthase large subunit: Dfer_2476; carbamoyl-phosphate synthase small subunit: Dfer_4372.
  L-Glutamine => Carbamoyl phosphate. 2 ATP + L-Glutamine + HCO3- + H2O <=> 2 ADP + Orthophosphate + L-Glutamate + Carbamoyl phosphate (R00575, EC 6.3.5.5). Catalysed by carbamoyl-phosphate synthase large subunit: Dfer_2476; carbamoyl-phosphate synthase small subunit: Dfer_4372.
  2-Oxoglutaramate => 2-Oxoglutarate. 2-Oxoglutaramate + H2O <=> 2-Oxoglutarate + Ammonia (R00269, EC 3.5.1.3). Catalysed by omega-amidase: Dfer_4053.
  L-Glutamine => D-Glucosamine 6-phosphate. L-Glutamine + D-Fructose 6-phosphate <=> L-Glutamate + D-Glucosamine 6-phosphate (R00768, EC 2.6.1.16). Catalysed by glutamine---fructose-6-phosphate transaminase (isomerizing): Dfer_4559.
  L-Glutamine => 5-Phosphoribosylamine. 5-Phosphoribosylamine + Diphosphate + L-Glutamate <=> L-Glutamine + 5-Phospho-alpha-D-ribose 1-diphosphate + H2O (R01072, EC 2.4.2.14). Catalysed by amidophosphoribosyltransferase: Dfer_4043.
  (S)-1-Pyrroline-5-carboxylate <=> L-Glutamate. (S)-1-Pyrroline-5-carboxylate + NAD+ + 2 H2O <=> L-Glutamate + NADH + H+ (R00707, EC 1.2.1.88). Catalysed by 1-pyrroline-5-carboxylate dehydrogenase: Dfer_3807.
  (S)-1-Pyrroline-5-carboxylate <=> L-Glutamate. (S)-1-Pyrroline-5-carboxylate + NADP+ + 2 H2O <=> L-Glutamate + NADPH + H+ (R00708, EC 1.2.1.88). Catalysed by 1-pyrroline-5-carboxylate dehydrogenase: Dfer_3807.
  L-Alanine <=> Pyruvate. L-Alanine + 2-Oxoglutarate <=> Pyruvate + L-Glutamate (R00258, EC 2.6.1.2). Catalysed by alanine-synthesizing transaminase: Dfer_2723.
  Pyruvate => L-Alanine. L-Alanine + NAD+ + H2O <=> Pyruvate + Ammonia + NADH + H+ (R00396, EC 1.4.1.1). Catalysed by alanine dehydrogenase: Dfer_0203, Dfer_4962.
  2-Oxosuccinamate => Oxaloacetate. 2-Oxosuccinamate + H2O <=> Oxaloacetate + Ammonia (R00348, EC 3.5.1.3). Catalysed by omega-amidase: Dfer_4053.
  L-Aspartate <=> Oxaloacetate. L-Aspartate + 2-Oxoglutarate <=> Oxaloacetate + L-Glutamate (R00355, EC 2.6.1.1). Catalysed by aspartate aminotransferase: Dfer_3724.
  L-Aspartate => Oxaloacetate. L-Aspartate + H2O + Oxygen <=> Oxaloacetate + Ammonia + Hydrogen peroxide (R00357, EC 1.4.3.16). Catalysed by L-aspartate oxidase: Dfer_4734.
  L-Asparagine => L-Aspartate. L-Asparagine + H2O <=> L-Aspartate + Ammonia (R00485, EC 3.5.1.1). Catalysed by L-asparaginase: Dfer_5475; L-asparaginase / beta-aspartyl-peptidase: Dfer_0516, Dfer_0246.
  L-Aspartate <=> L-Asparagine. ATP + L-Aspartate + L-Glutamine + H2O <=> AMP + Diphosphate + L-Asparagine + L-Glutamate (R00578, EC 6.3.5.4). Catalysed by asparagine synthase (glutamine-hydrolysing): Dfer_4543.
  L-Aspartate => N6-(1,2-Dicarboxyethyl)-AMP. GTP + IMP + L-Aspartate <=> GDP + Orthophosphate + N6-(1,2-Dicarboxyethyl)-AMP (R01135, EC 6.3.4.4). Catalysed by adenylosuccinate synthase: Dfer_4579, Dfer_1263.
  N6-(1,2-Dicarboxyethyl)-AMP => Fumarate. N6-(1,2-Dicarboxyethyl)-AMP <=> Fumarate + AMP (R01083, EC 4.3.2.2). Catalysed by adenylosuccinate lyase: Dfer_3540.
  L-Aspartate => N-Carbamoyl-L-aspartate. Carbamoyl phosphate + L-Aspartate <=> Orthophosphate + N-Carbamoyl-L-aspartate (R01397, EC 2.1.3.2). Catalysed by aspartate carbamoyltransferase catalytic subunit: Dfer_2657.
  L-Aspartate => N-(L-Arginino)succinate. ATP + L-Citrulline + L-Aspartate <=> AMP + Diphosphate + N-(L-Arginino)succinate (R01954, EC 6.3.4.5). Catalysed by argininosuccinate synthase: Dfer_4424.
  N-(L-Arginino)succinate => Fumarate. N-(L-Arginino)succinate <=> Fumarate + L-Arginine (R01086, EC 4.3.2.1). Catalysed by argininosuccinate lyase: Dfer_4178.
